One subsystem of Path2Models BMID000000140997, a genome-scale metabolic model of Accumulibacter phosphatis (strain UW-1): 45 reactions and 21 genes.
The model assigns no subsystems; reactions are grouped by the KEGG pathway of their KEGG reaction, so a group may be only a fragment of its pathway. Arrows are two-way because the pipeline did not curate directions.

1. R07765, EC 1.3.1.93
   H(+) + NADH(2-) + (2E)-Octadecenoyl-[acp] <-> Octadecanoyl-[acyl-carrier protein] + NAD(+)  (intracellular)
   Genes: CAP2UW1_0144 or CAP2UW1_3048
   KEGG R07765

2. Acyl-[acyl-carrier-protein],hydrogen-donor:oxygen oxidoreductase, EC 1.14.19.2
   Oleoyl-[acyl-carrier protein] + 2 H2O + an oxidized electron acceptor <-> Octadecanoyl-[acyl-carrier protein] + AH2 + dioxygen  (intracellular)
   Genes: CAP2UW1_2552
   KEGG R03370

3. Hexadecanoyl-[acyl-carrier protein]:malonyl-CoA C-acyltransferase(decarboxylating, oxoacyl- and enoyl-reducing), EC 1.3.1.9, 2.3.1.86
   H(+) + NADH(2-) + trans-Hexadec-2-enoyl-[acp] <-> NAD(+) + palmitoyl-[acyl-carrier protein]  (intracellular)
   Genes: CAP2UW1_0144 or CAP2UW1_3048
   KEGG R04969

4. R07762, EC 2.3.1.179, 2.3.1.199, 2.3.1.41
   CO(2) + 3-Oxostearoyl-[acp] + holo-[acyl-carrier protein] <-> carboxyacetyl-[acyl-carrier protein] + palmitoyl-[acyl-carrier protein]  (intracellular)
   Genes: CAP2UW1_0379 or CAP2UW1_1540 or CAP2UW1_0368
   KEGG R07762

5. Hexadecanoyl-[acyl-carrier protein:malonyl-CoA C-acyltransferase(decarboxylating, oxoacyl- and enoyl-reducing and thioester-hydrolysing), EC 1.3.1.10, 2.3.1.85
   H(+) + trans-Hexadec-2-enoyl-[acp] + NADPH <-> NADP(+) + palmitoyl-[acyl-carrier protein]  (intracellular)
   Genes: CAP2UW1_0144 or CAP2UW1_3048
   KEGG R04970

6. R07763, EC 1.1.1.100
   H(+) + 3-Oxostearoyl-[acp] + NADPH <-> 3-Hydroxyoctadecanoyl-[acp] + NADP(+)  (intracellular)
   Genes: CAP2UW1_0365 or CAP2UW1_1538 or CAP2UW1_2694
   KEGG R07763

7. R07764, EC 4.2.1.134
   H2O + (2E)-Octadecenoyl-[acp] <-> 3-Hydroxyoctadecanoyl-[acp]  (intracellular)
   Genes: CAP2UW1_2866
   KEGG R07764

8. (3R)-3-Hydroxypalmitoyl-[acyl-carrier-protein]:NADP+ oxidoreductase, EC 1.1.1.100, 2.3.1.85, 2.3.1.86
   H(+) + 3-oxopalmitoyl-[acyl-carrier protein] + NADPH <-> (3R)-3-Hydroxypalmitoyl-[acyl-carrier protein] + NADP(+)  (intracellular)
   Genes: CAP2UW1_0365 or CAP2UW1_1538 or CAP2UW1_2694
   KEGG R04543

9. (3R)-3-Hydroxypalmitoyl-[acyl-carrier-protein] hydro-lyase, EC 2.3.1.85, 2.3.1.86, 4.2.1.59, 4.2.1.61
   H2O + trans-Hexadec-2-enoyl-[acp] <-> (3R)-3-Hydroxypalmitoyl-[acyl-carrier protein]  (intracellular)
   Genes: CAP2UW1_2866
   KEGG R04544

10. (3R)-3-Hydroxytetradecanoyl-[acyl-carrier-protein]:NADP+ oxidoreductase, EC 1.1.1.100, 2.3.1.85, 2.3.1.86
   H(+) + 3-Oxotetradecanoyl-[acp] + NADPH <-> (3R)-3-Hydroxytetradecanoyl-[acyl-carrier protein] + NADP(+)  (intracellular)
   Genes: CAP2UW1_0365 or CAP2UW1_1538 or CAP2UW1_2694
   KEGG R04566

11. (3R)-3-Hydroxypalmitoyl-[acyl-carrier-protein] hydro-lyase, EC 2.3.1.85, 2.3.1.86, 4.2.1.59, 4.2.1.61
   H2O + trans-Tetradec-2-enoyl-[acp] <-> (3R)-3-Hydroxytetradecanoyl-[acyl-carrier protein]  (intracellular)
   Genes: CAP2UW1_2866
   KEGG R04568

12. (3R)-3-Hydroxydodecanoyl-[acyl-carrier-protein]:NADP+ oxidoreductase, EC 1.1.1.100, 2.3.1.85, 2.3.1.86
   H(+) + 3-Oxododecanoyl-[acp] + NADPH <-> (R)-3-Hydroxydodecanoyl-[acp] + NADP(+)  (intracellular)
   Genes: CAP2UW1_0365 or CAP2UW1_1538 or CAP2UW1_2694
   KEGG R04964

13. (3R)-3-Hydroxybutanoyl-[acyl-carrier-protein] hydro-lyase, EC 2.3.1.85, 2.3.1.86, 4.2.1.58, 4.2.1.59, 4.2.1.60, 4.2.1.61
   H2O + trans-Dodec-2-enoyl-[acp] <-> (R)-3-Hydroxydodecanoyl-[acp]  (intracellular)
   Genes: CAP2UW1_2866
   KEGG R04965

14. (3R)-3-Hydroxydecanoyl-[acyl-carrier-protein]:NADP+ oxidoreductase, EC 1.1.1.100, 2.3.1.85, 2.3.1.86
   H(+) + 3-Oxodecanoyl-[acp] + NADPH <-> (3R)-3-Hydroxydecanoyl-[acyl-carrier protein] + NADP(+)  (intracellular)
   Genes: CAP2UW1_0365 or CAP2UW1_1538 or CAP2UW1_2694
   KEGG R04534

15. (3R)-3-Hydroxybutanoyl-[acyl-carrier-protein] hydro-lyase, EC 2.3.1.85, 2.3.1.86, 4.2.1.58, 4.2.1.59, 4.2.1.60, 4.2.1.61
   H2O + trans-Dec-2-enoyl-[acp] <-> (3R)-3-Hydroxydecanoyl-[acyl-carrier protein]  (intracellular)
   Genes: CAP2UW1_2866
   KEGG R04535

16. (3R)-3-Hydroxyoctanoyl-[acyl-carrier-protein]:NADP+ oxidoreductase, EC 1.1.1.100, 2.3.1.85, 2.3.1.86
   H(+) + 3-Oxooctanoyl-[acp] + NADPH <-> (3R)-3-Hydroxyoctanoyl-[acyl-carrier protein] + NADP(+)  (intracellular)
   Genes: CAP2UW1_0365 or CAP2UW1_1538 or CAP2UW1_2694
   KEGG R04536

17. (3R)-3-Hydroxybutanoyl-[acyl-carrier-protein] hydro-lyase, EC 2.3.1.85, 2.3.1.86, 4.2.1.58, 4.2.1.59, 4.2.1.61
   H2O + trans-Oct-2-enoyl-[acp] <-> (3R)-3-Hydroxyoctanoyl-[acyl-carrier protein]  (intracellular)
   Genes: CAP2UW1_2866
   KEGG R04537

18. (3R)-3-Hydroxyhexanoyl-[acyl-carrier-protein]:NADP+ oxidoreductase, EC 1.1.1.100, 2.3.1.85, 2.3.1.86
   H(+) + 3-Oxohexanoyl-[acp] + NADPH <-> (R)-3-Hydroxyhexanoyl-[acp] + NADP(+)  (intracellular)
   Genes: CAP2UW1_0365 or CAP2UW1_1538 or CAP2UW1_2694
   KEGG R04953

19. (3R)-3-Hydroxybutanoyl-[acyl-carrier-protein] hydro-lyase, EC 2.3.1.85, 2.3.1.86, 4.2.1.58, 4.2.1.59
   H2O + trans-Hex-2-enoyl-[acp] <-> (R)-3-Hydroxyhexanoyl-[acp]  (intracellular)
   Genes: CAP2UW1_2866
   KEGG R04954

20. (3R)-3-Hydroxybutanoyl-[acyl-carrier protein]:NADP+ oxidoreductase, EC 1.1.1.100, 2.3.1.85, 2.3.1.86
   H(+) + acetoacetyl-[acyl-carrier protein] + NADPH <-> NADP(+) + (3R)-3-Hydroxybutanoyl-[acyl-carrier protein]  (intracellular)
   Genes: CAP2UW1_0365 or CAP2UW1_1538 or CAP2UW1_2694
   KEGG R04533

21. (3R)-3-Hydroxybutanoyl-[acyl-carrier-protein] hydro-lyase, EC 4.2.1.58, 4.2.1.59
   H2O + But-2-enoyl-[acyl-carrier protein] <-> (3R)-3-Hydroxybutanoyl-[acyl-carrier protein]  (intracellular)
   Genes: CAP2UW1_2866
   KEGG R04428

22. Tetradecanoyl-[acyl-carrier protein]:malonyl-CoA C-acyltransferase(decarboxylating, oxoacyl- and enoyl-reducing and thioester-hydrolysing), EC 1.3.1.10, 2.3.1.85
   H(+) + trans-Tetradec-2-enoyl-[acp] + NADPH <-> NADP(+) + myristoyl-[acyl-carrier protein]  (intracellular)
   Genes: CAP2UW1_0144 or CAP2UW1_3048
   KEGG R04967

23. Tetradecanoyl-[acyl-carrier protein]:malonyl-[acyl-carrier-protein] C-acyltransferase (decarboxylating), EC 2.3.1.179, 2.3.1.180, 2.3.1.41, 2.3.1.85, 2.3.1.86
   CO(2) + 3-oxopalmitoyl-[acyl-carrier protein] + holo-[acyl-carrier protein] <-> carboxyacetyl-[acyl-carrier protein] + myristoyl-[acyl-carrier protein]  (intracellular)
   Genes: CAP2UW1_0379 or CAP2UW1_1540 or CAP2UW1_0368
   KEGG R04968

24. Acyl-[acyl-carrier-protein]:malonyl-[acyl-carrier-protein] C-acyltransferase (decarboxylating), EC 2.3.1.179, 2.3.1.180, 2.3.1.41, 2.3.1.85, 2.3.1.86
   acetyl-[acyl-carrier protein] + carboxyacetyl-[acyl-carrier protein] <-> acetoacetyl-[acyl-carrier protein] + CO(2) + holo-[acyl-carrier protein]  (intracellular)
   Genes: CAP2UW1_1536 or CAP2UW1_0368 or CAP2UW1_0379 or CAP2UW1_1540
   KEGG R04355

25. acetyl-CoA:[acyl-carrier-protein] S-acetyltransferase, EC 2.3.1.179, 2.3.1.180, 2.3.1.38, 2.3.1.41, 2.3.1.85, 2.3.1.86
   CoA + acetyl-[acyl-carrier protein] <-> acetyl-CoA(4-) + holo-[acyl-carrier protein]  (intracellular)
   Genes: CAP2UW1_1536
   KEGG R01624

26. dodecanoyl-[acyl-carrier-protein]:malonyl-[acyl-carrier-protein] C-acyltransferase (decarboxylating), EC 2.3.1.179, 2.3.1.180, 2.3.1.41, 2.3.1.85, 2.3.1.86
   CO(2) + 3-Oxotetradecanoyl-[acp] + holo-[acyl-carrier protein] <-> carboxyacetyl-[acyl-carrier protein] + a dodecanoyl-[acp]  (intracellular)
   Genes: CAP2UW1_0379 or CAP2UW1_1540 or CAP2UW1_0368
   KEGG R04726

27. Dodecanoyl-[acyl-carrier protein]:malonyl-CoA C-acyltransferase(decarboxylating, oxoacyl- and enoyl-reducing), EC 1.3.1.9, 2.3.1.86
   H(+) + NADH(2-) + trans-Dodec-2-enoyl-[acp] <-> a dodecanoyl-[acp] + NAD(+)  (intracellular)
   Genes: CAP2UW1_0144 or CAP2UW1_3048
   KEGG R04724

28. Dodecanoyl-[acyl-carrier protein]: malonyl-CoA C-acyltransferase(decarboxylating, oxoacyl- and enoyl-reducing and thioester-hydrolysing), EC 1.3.1.10, 2.3.1.85
   H(+) + trans-Dodec-2-enoyl-[acp] + NADPH <-> NADP(+) + a dodecanoyl-[acp]  (intracellular)
   Genes: CAP2UW1_0144 or CAP2UW1_3048
   KEGG R04725

29. Dodecanoyl-[acyl-carrier-protein] hydrolase, EC 3.1.2.14, 3.1.2.21
   H2O + a dodecanoyl-[acp] <-> H(+) + laurate + holo-[acyl-carrier protein]  (intracellular)
   KEGG R04014

30. Decanoyl-[acyl-carrier protein]:malonyl-[acyl-carrier-protein] C-acyltransferase (decarboxylating), EC 2.3.1.179, 2.3.1.180, 2.3.1.41, 2.3.1.85, 2.3.1.86
   CO(2) + 3-Oxododecanoyl-[acp] + holo-[acyl-carrier protein] <-> decanoyl-[acyl-carrier protein] + carboxyacetyl-[acyl-carrier protein]  (intracellular)
   Genes: CAP2UW1_0379 or CAP2UW1_1540 or CAP2UW1_0368
   KEGG R04963

31. Decanoyl-[acyl-carrier protein]:malonyl-CoA C-acyltransferase(decarboxylating, oxoacyl- and enoyl-reducing), EC 1.3.1.9, 2.3.1.86
   H(+) + NADH(2-) + trans-Dec-2-enoyl-[acp] <-> decanoyl-[acyl-carrier protein] + NAD(+)  (intracellular)
   Genes: CAP2UW1_0144 or CAP2UW1_3048
   KEGG R04961

32. Decanoyl-[acyl-carrier protein]:malonyl-CoA C-acyltransferase(decarboxylating, oxoacyl- and enoyl-reducing and thioester-hydrolysing), EC 1.3.1.10, 2.3.1.85
   H(+) + trans-Dec-2-enoyl-[acp] + NADPH <-> decanoyl-[acyl-carrier protein] + NADP(+)  (intracellular)
   Genes: CAP2UW1_0144 or CAP2UW1_3048
   KEGG R04962

33. Octanoyl-[acyl-carrier protein]:malonyl-CoA C-acyltransferase(decarboxylating, oxoacyl- and enoyl-reducing and thioester-hydrolysing), EC 1.3.1.10, 2.3.1.85
   H(+) + trans-Oct-2-enoyl-[acp] + NADPH <-> NADP(+) + octanoyl-[acyl-carrier protein]  (intracellular)
   Genes: CAP2UW1_0144 or CAP2UW1_3048
   KEGG R04959

34. Hexanoyl-[acyl-carrier protein]:oxoacyl- and enoyl-reducing and thioester-hydrolysing), EC 1.3.1.10, 2.3.1.85
   H(+) + trans-Hex-2-enoyl-[acp] + NADPH <-> Hexanoyl-[acp] + NADP(+)  (intracellular)
   Genes: CAP2UW1_0144 or CAP2UW1_3048
   KEGG R04956

35. hexanoyl-[acyl-carrier protein]:malonyl-[acyl-carrier-protein] C-acyltransferase (decarboxylating), EC 2.3.1.179, 2.3.1.180, 2.3.1.41, 2.3.1.85, 2.3.1.86
   CO(2) + 3-Oxooctanoyl-[acp] + holo-[acyl-carrier protein] <-> carboxyacetyl-[acyl-carrier protein] + Hexanoyl-[acp]  (intracellular)
   Genes: CAP2UW1_0379 or CAP2UW1_1540 or CAP2UW1_0368
   KEGG R04957

36. Hexanoyl-[acyl-carrier protein]:malonyl-CoA C-acyltransferase(decarboxylating, oxoacyl- and enoyl-reducing), EC 1.3.1.9, 2.3.1.86
   H(+) + NADH(2-) + trans-Hex-2-enoyl-[acp] <-> Hexanoyl-[acp] + NAD(+)  (intracellular)
   Genes: CAP2UW1_0144 or CAP2UW1_3048
   KEGG R04955

37. Tetradecanoyl-[acyl-carrier protein]:malonyl-CoA C-acyltransferase(decarboxylating, oxoacyl- and enoyl-reducing), EC 1.3.1.9, 2.3.1.86
   H(+) + NADH(2-) + trans-Tetradec-2-enoyl-[acp] <-> myristoyl-[acyl-carrier protein] + NAD(+)  (intracellular)
   Genes: CAP2UW1_0144 or CAP2UW1_3048
   KEGG R04966

38. Octanoyl-[acyl-carrier protein]:malonyl-CoA C-acyltransferase(decarboxylating, oxoacyl- and enoyl-reducing), EC 1.3.1.9, 2.3.1.86
   H(+) + NADH(2-) + trans-Oct-2-enoyl-[acp] <-> NAD(+) + octanoyl-[acyl-carrier protein]  (intracellular)
   Genes: CAP2UW1_0144 or CAP2UW1_3048
   KEGG R04958

39. Butyryl-[acyl-carrier protein]:malonyl-CoA C-acyltransferase(decarboxylating, oxoacyl- and enoyl-reducing), EC 1.3.1.9, 2.3.1.86
   H(+) + NADH(2-) + But-2-enoyl-[acyl-carrier protein] <-> Butyryl-[acp] + NAD(+)  (intracellular)
   Genes: CAP2UW1_0144 or CAP2UW1_3048
   KEGG R04429

40. butyryl-[acyl-carrier protein]:malonyl-[acyl-carrier-protein] C-acyltransferase (decarboxylating), EC 2.3.1.179, 2.3.1.180, 2.3.1.41, 2.3.1.85, 2.3.1.86
   CO(2) + 3-Oxohexanoyl-[acp] + holo-[acyl-carrier protein] <-> carboxyacetyl-[acyl-carrier protein] + Butyryl-[acp]  (intracellular)
   Genes: CAP2UW1_0379 or CAP2UW1_1540 or CAP2UW1_0368
   KEGG R04952

41. Butyryl-[acyl-carrier protein]:malonyl-CoA C-acyltransferase(decarboxylating, oxoacyl- and enoyl-reducing and thioester-hydrolysing), EC 1.3.1.10
   H(+) + But-2-enoyl-[acyl-carrier protein] + NADPH <-> Butyryl-[acp] + NADP(+)  (intracellular)
   Genes: CAP2UW1_0144 or CAP2UW1_3048
   KEGG R04430

42. Octanoyl-[acyl-carrier protein]:malonyl-[acyl-carrier-protein] C-acyltransferase (decarboxylating), EC 2.3.1.179, 2.3.1.180, 2.3.1.41, 2.3.1.85, 2.3.1.86
   CO(2) + 3-Oxodecanoyl-[acp] + holo-[acyl-carrier protein] <-> carboxyacetyl-[acyl-carrier protein] + octanoyl-[acyl-carrier protein]  (intracellular)
   Genes: CAP2UW1_0379 or CAP2UW1_1540 or CAP2UW1_0368
   KEGG R04960

43. Malonyl-CoA:[acyl-carrier-protein] S-malonyltransferase, EC 2.3.1.0, 2.3.1.39, 2.3.1.85, 2.3.1.86
   CoA + carboxyacetyl-[acyl-carrier protein] <-> malonyl-CoA(5-) + holo-[acyl-carrier protein]  (intracellular)
   Genes: CAP2UW1_1537
   KEGG R01626

44. Acetyl-CoA:carbon-dioxide ligase (ADP-forming), EC 6.4.1.2
   H(+) + malonyl-CoA(5-) + ADP + phosphate <-> acetyl-CoA(4-) + ATP + bicarbonate  (intracellular)
   Genes: CAP2UW1_1232 or CAP2UW1_2098 or CAP2UW1_4142 or CAP2UW1_4143
   KEGG R00742

45. Palmitate:CoA ligase (AMP-forming), EC 6.2.1.12, 6.2.1.3
   diphosphate(3-) + AMP + palmitoyl-CoA <-> palmitate + CoA + ATP  (intracellular)
   Genes: CAP2UW1_1611 or CAP2UW1_1889 or CAP2UW1_3331 or MetaCyc_GHXL_1077_MONOMER or MetaCyc_GHXL_1634_MONOMER
   KEGG R01280

Subsystem: Fatty acid biosynthesis